Target: WBP2
Organism: Homo sapiens
Evidence: text mining, prediction, high-throughput screens or automatic expansion of pathway diagrams; not curated as such by hand
Identifier: Q969T9
Protein name: WW domain-binding protein 2

Text-mined or predicted regulation:
- EGF (Pro-epidermal growth factor) acts on WBP2 [REACH; PMID 28724435, 30001383]
- ESR1 (Estrogen receptor) induces transcription of WBP2 [ENCODE-proximal, ExTRI, PAZAR, DoRothEA confidence D; PMID 23233354]
- Transcription factors without a cited paper, each regulates transcription of WBP2: CEBPA, ETS1, FOS, FOXP1, GATA2, GATA3, HNF4A, MITF, SPI1, STAT1, ZNF263 [PAZAR, DoRothEA confidence D]; CEBPB, SIX5, USF1, USF2 [ENCODE-proximal]; CEBPD, ETV4, GFI1B, HBP1, TBP, ZHX2 [ReMap, DoRothEA confidence D]; CTCF [ENCODE-proximal, PAZAR, DoRothEA confidence D]; EGR1 [ENCODE-proximal, JASPAR, PAZAR, DoRothEA confidence C]; SREBF1 [ENCODE-proximal, ReMap, DoRothEA confidence D]; THAP11 [HOCOMOCO, ReMap, DoRothEA confidence C]
- Phosphorylation at Tyr192 by EGF [REACH; PMID 28724435, 30001383]
- Phosphorylation at Tyr231 by EGF [REACH; PMID 28724435, 30001383]